Alginate biosynthesis in Streptomyces zagrosensis

Class: Glycan biosynthesis. Proteins placed by automatic annotation (unreviewed entries).

Other members. Genes: FHS42_003554 (A0A7W9V067)
